One subsystem of 188915.3 (emmamglass/ProbioticsAndWomensHealth), a genome-scale metabolic model of Mycobacterium engbaekii: 28 reactions and 48 genes.
The model file names no subsystems; reactions are grouped by the subsystem or pathway that their identifiers have in BiGG, VMH, KEGG or MetaCyc, so a group may be only a fragment of its pathway.
Gene identifiers with a prefix, such as mmin:MMIN_35090, appear to be sequence matches in KEGG and can belong to other species.

reaction | equation | compartment | EC | gene rule | PMID
5-Aminopentanoate:lipoate oxidoreductase (cyclizing) | (R)-Lipoic acid + 5-Aminopentanoate <=> D-Proline + Dihydrolipoate | cytosol | 1.21.4.1 | mmin:MMIN_35090 or mhib:MHIB_09490 or mhib:MHIB_30090 or mdu:MDUV_00200 or gru:GCWB2_21055 or mhib:MHIB_05700 or mhib:MHIB_03670 or mhib:MHIB_29040 | -
4-Aminobutyraldehyde:NAD+ oxidoreductase | 4-Aminobutanal + H2O + NADP <=> GABA + NADPH + 2 H+ | cytosol | 1.2.1.3 | mhib:MHIB_33150 or mhib:MHIB_30020 or mjd:JDM601_1113 or rhod:AOT96_30700 or mhib:MHIB_23950 or mhib:MHIB_27880 or mhib:MHIB_00780 or mjd:JDM601_3449 or bxe:Bxe_A0172 or mhib:MHIB_29160 or mhib:MHIB_28710 | -
1-pyrroline dehydrogenase | H2O + NAD + 4-Aminobutanal <=> NADH + 2 H+ + GABA | cytosol | 1.2.1.-, 1.2.1.19, 1.2.1.3 | mhib:MHIB_33150 or mhib:MHIB_30020 or mjd:JDM601_1113 or rhod:AOT96_30700 or mhib:MHIB_23950 or mhib:MHIB_27880 or mhib:MHIB_00780 or mjd:JDM601_3449 or bxe:Bxe_A0172 or mhib:MHIB_29160 or mhib:MHIB_28710 | -
rxn05124 | gamma-L-Glutamylputrescine + H2O + O2 => gamma-glutamyl-gamma-butyraldehyde + NH3 + H2O2 | cytosol | 1.4.3.-, 1.4.3.M3 | btt:HD73_0482 | -
Creatinine iminohydrolase | Creatinine + H2O + H+ <=> N-Methylhydantoin + NH3 | cytosol | 3.5.4.1, 3.5.4.21 | sfa:Sfla_2548 | -
4-Guanidinobutanamide amidohydrolase | 4-Guanidinobutanamide + H2O => 4-Guanidinobutanoate + NH3 | cytosol | 3.5.1.4 | lagg:B0E33_10030 or mhib:MHIB_40120 or mhib:MHIB_10120 or mhib:MHIB_20500 or vei:Veis_0353 | -
ARGDC | L-Arginine + H+ <=> Agmatine + CO2 | cytosol | 4.1.1.19 | mhib:MHIB_17740 or mjd:JDM601_3087 | -
Creatinine amidohydrolase | Creatinine + H2O <=> Creatine | cytosol | 3.5.2.10 | mhib:MHIB_27740 | -
2-N-acetyl-L-ornithine:2-oxoglutarate 5-aminotransferase | N-Acetylornithine + 2-Oxoglutarate <=> 2-Acetamido-5-oxopentanoate + L-Glutamate | cytosol | 2.6.1.11 | mhib:MHIB_12850 | -
Amino-Acid N-Acetyltransferase | Acetyl-CoA + L-Glutamate => N-Acetyl-L-glutamate + CoA + H+ | cytosol | 2.3.1.1 | mhib:MHIB_19420 or mhib:MHIB_39320 or mhib:MHIB_12830 | -
ACETYLGLUTKIN-RXN | ATP + N-Acetyl-L-glutamate <=> n-acetylglutamyl-phosphate + ADP | cytosol | 2.7.2.8 | mhib:MHIB_12840 | -
N-Acetyl-G-Glutamyl-Phosphate Reductase, Irreversible, Mitochondrial | NADPH + H+ + n-acetylglutamyl-phosphate <=> NADP + Phosphate + 2-Acetamido-5-oxopentanoate | cytosol | 1.2.1.38 | mhib:MHIB_12820 | -
2-N-acetyl-L-ornithine:L-glutamate N-acetyltransferase | L-Glutamate + N-Acetylornithine <=> Ornithine + N-Acetyl-L-glutamate | cytosol | 2.3.1.35 | mhib:MHIB_12830 | -
Carbamoyl-phosphate:L-ornithine carbamoyltransferase | Ornithine + Carbamoylphosphate => Citrulline + Phosphate + H+ | cytosol | 2.1.3.3 | mmin:MMIN_34590 | -
L-Ornithine Ammonia-Lyase (Cyclizing; L-Proline-Forming) | Ornithine => L-Proline + NH3 | cytosol | 4.3.1.12 | car:cauri_1343 | -
1-pyrroline-5-carboxylate reductase | NADP + L-Proline <=> 1-Pyrroline-5-carboxylate + NADPH + 2 H+ | cytosol | 1.5.1.2 | mhib:MHIB_40210 | -
1-pyrroline-5-carboxylate reductase | NAD + L-Proline <=> NADH + 2 H+ + 1-Pyrroline-5-carboxylate | cytosol | 1.5.1.2 | mhib:MHIB_40210 | -
Proline Racemase | L-Proline => D-Proline | cytosol | 5.1.1.4 | apra:G3A50_21160 or hdi:HDIA_0807 | -
ATP-L-glutamate 5-phosphotransferase | ATP + L-Glutamate <=> L-Glutamyl 5-phosphate + ADP | cytosol | 2.7.2.11 | mhib:MHIB_09220 | -
Glutamate-5-Semialdehyde Dehydrogenase, Glyoxysome | NADPH + H+ + L-Glutamyl 5-phosphate => L-Glutamate5-semialdehyde + NADP + Phosphate | cytosol | 1.2.1.41 | mhib:MHIB_09350 | -
HPROa | trans-4-Hydroxy-L-proline + NAD <=> 3-Hydroxy-L-1-pyrroline-5-carboxylate + NADH + 2 H+ | cytosol | 1.5.1.2 | mhib:MHIB_40210 | -
L-hydroxyproline dehydrogenase (NADP) | NADP + trans-4-Hydroxy-L-proline <=> NADPH + 2 H+ + 3-Hydroxy-L-1-pyrroline-5-carboxylate | cytosol | 1.5.1.2 | mhib:MHIB_40210 | -
Urea:carbon-dioxide ligase (ADP-forming) | ATP + Urea + H2CO3 <=> Allophanate + ADP + Phosphate + H+ | cytosol | 6.3.4.6 | mhib:MHIB_20970 | -
Urea-1-carboxylate amidohydrolase | Allophanate + H2O + 3 H+ => 2 CO2 + 2 NH3 | cytosol | 3.5.1.54 | acb:A1S_1269 or ndp:E2C04_14660 | -
Acetyl-Coa:Putrescine N-Acetyltransferase | Putrescine + Acetyl-CoA => N-Acetylputrescine + CoA + H+ | cytosol | 2.3.1.57 | pxv:FXF36_00875 | -
N-Acetylputrescine:oxygen | N-Acetylputrescine + H2O + O2 => NH3 + H2O2 + N4-Acetylaminobutanal | cytosol | 1.4.3.4 | micc:AUP74_02000 | -
N4-Acetylaminobutanal:NAD+ oxidoreductase | N4-Acetylaminobutanal + H2O + NAD <=> 4-Acetamidobutanoate + NADH + 2 H+ | cytosol | 1.2.1.3 | mhib:MHIB_33150 or mhib:MHIB_30020 or mjd:JDM601_1113 or rhod:AOT96_30700 or mhib:MHIB_23950 or mhib:MHIB_27880 or mhib:MHIB_00780 or mjd:JDM601_3449 or bxe:Bxe_A0172 or mhib:MHIB_29160 or mhib:MHIB_28710 | -
1-Pyrroline-4-hydroxy-2-carboxylate aminohydrolase (decyclizing) | NH3 + 2,5-Dioxopentanoate => 1-Pyrroline-4-hydroxy-2-carboxylate + H2O + H+ | cytosol | 3.5.4.22 | kbs:EPA93_43780 | -

Genes: mmin:MMIN_35090, mhib:MHIB_09490, mhib:MHIB_30090, mdu:MDUV_00200, gru:GCWB2_21055, mhib:MHIB_05700, mhib:MHIB_03670, mhib:MHIB_29040, mhib:MHIB_33150, mhib:MHIB_30020, mjd:JDM601_1113, rhod:AOT96_30700, mhib:MHIB_23950, mhib:MHIB_27880, mhib:MHIB_00780, mjd:JDM601_3449, bxe:Bxe_A0172, mhib:MHIB_29160, mhib:MHIB_28710, micc:AUP74_02000, btt:HD73_0482, sfa:Sfla_2548, lagg:B0E33_10030, mhib:MHIB_40120, mhib:MHIB_10120, mhib:MHIB_20500, vei:Veis_0353, mhib:MHIB_19420, mhib:MHIB_39320, mhib:MHIB_12830, mhib:MHIB_12840, mhib:MHIB_09220, mmin:MMIN_34590, mhib:MHIB_17740, mjd:JDM601_3087, mhib:MHIB_27740, mhib:MHIB_12850, car:cauri_1343, mhib:MHIB_40210, apra:G3A50_21160, hdi:HDIA_0807, mhib:MHIB_20970, mhib:MHIB_09350, acb:A1S_1269, ndp:E2C04_14660, pxv:FXF36_00875, mhib:MHIB_12820, kbs:EPA93_43780

Subsystem: Arginine and proline metabolism